Organism: Secale cereale
Source: MapMan bin assignment (PLAZA 5.0)

Genes assigned to this bin (3):
- GWHGASIY004073
- GWHGASIY016279
- GWHGASIY034730

MapMan bin: Lipid metabolism > lipid degradation > glycerol metabolism > NAD-dependent glycerol-3-phosphate dehydrogenase
Identifier: 5.7.4.3
Parent bin: Lipid metabolism > lipid degradation > glycerol metabolism
